alpha-Linolenic acid metabolism in Enterobacter quasiroggenkampii
Subsystem of 2497436.3 (emmamglass/ProbioticsAndWomensHealth), a genome-scale metabolic model of Enterobacter quasiroggenkampii. It holds 3 reactions and 2 genes.
The model file names no subsystems; reactions are grouped by the subsystem or pathway that their identifiers have in BiGG, VMH, KEGG or MetaCyc, so a group may be only a fragment of its pathway.
Gene identifiers with a prefix, such as ecln:ECNIH4_21675, appear to be sequence matches in KEGG and can belong to other species.

1. rxn07689 (rxn07689_c), EC 2.3.1.16
   (+)-7-Isojasmonic acid CoA + Acetyl-CoA ⇌ 3-Oxo-OPC4-CoA + CoA  (cytosol)
   Genes: ecln:ECNIH4_21675 or echg:FY206_17415

2. rxn07681 (rxn07681_c), EC 2.3.1.16
   OPC6-CoA + Acetyl-CoA ⇌ 3-Oxo-OPC8-CoA + CoA  (cytosol)
   Genes: ecln:ECNIH4_21675 or echg:FY206_17415

3. rxn07685 (rxn07685_c), EC 2.3.1.16
   OPC4-CoA + Acetyl-CoA ⇌ 3-Oxo-OPC6-CoA + CoA  (cytosol)
   Genes: ecln:ECNIH4_21675 or echg:FY206_17415